A pathway in Rattus norvegicus.

Steps of the pathway (the order is not curated; it follows the arrows of the diagram):
1. UV-B light leads to 7-Dehydrocholesterol
2. 7-Dehydrocholesterol is converted to Previtamin D3
3. Previtamin D3 is converted to Vitamin D3
4. Vitamin D3 leads to 25(OH)D3
5. Vitamin D3 is converted to 25(OH)D3
6. 25(OH)D3 is converted to 1,25(OH)2D3
7. 25(OH)D3 leads to 25(OH)D3
8. 1,25(OH)2D3 leads to 1,25(OH)2D3
9. 1,25(OH)2D3 binds Vdr:Rxra complex
10. Vitamin D rich diet leads to Vitamin D3
11. Vitamin D rich diet is converted to Retinol (vit A)
12. Vitamin D rich diet leads to Beta-carotene
13. Retinol (vit A) is converted to Retinal
14. Retinal is converted to Retinoic acid
15. Beta-carotene is converted to Retinal
16. 9-cis-Retinoic acid is converted to ATRA
17. 9-cis-Retinoic acid binds Rara:Rxra complex
18. ATRA is converted to 9-cis-Retinoic acid
19. ATRA binds Rara:Rxra complex

Gene products (3): Vdr, Rxra, Rara

Small molecules: Beta-carotene (CHEBI:17579), 7-Dehydrocholesterol (HMDB0000032), Retinol (vit A) (CHEBI:17336), Retinal (CHEBI:15035), ATRA (CHEBI:50648), 9-cis-Retinoic acid (HMDB0002369), 25(OH)D3 (CHEBI:17933), Vitamin D3 (CHEBI:28940), Previtamin D3 (HMDB0006500), 1,25(OH)2D3 (HMDB0000969)

Pathway name: Vitamins A and D - action mechanisms
Rattus norvegicus pathway, WikiPathways WP4342
This pathway was inferred from Homo sapiens pathway WP4342.gpml (WP4342_r136783) with a 100.0% conversion rate.
Classified as: hepatocyte; kidney cell; vitamin D signaling pathway; vitamin D metabolic pathway; vitamin A and metabolites signaling pathway

The active forms of vitamins A and D both activate nuclear receptors. The generation of the vitamin metabolites and their role in the activation of the nuclear receptors is shown in the pathway.

Diagram labels: Gut; Skin; Liver; Kidney; VDRE; Nucleus; Effector cell
References:
- Mora JR et al. (2008) Vitamin effects on the immune system: vitamins A and D take centre stage. Nat Rev Immunol. PMID 19172691